Protein biosynthesis > cytosolic ribosome > small subunit (SSU) > SSU proteome > RPS20 component
Arabidopsis thaliana, MapMan bin assignment (Mercator4 X4, Ensembl Plants 39)

Identifier: 17.1.2.1.22
Parent bin: Protein biosynthesis > cytosolic ribosome > small subunit (SSU) > SSU proteome

Genes assigned to this bin (3):
- AT3G45030 (Ribosomal protein S10p/S20e family protein)
- AT3G47370 (Ribosomal protein S10p/S20e family protein)
- AT5G62300 (Ribosomal protein S10p/S20e family protein)
